Organism: Pisum sativum
Source: MapMan bin assignment (PLAZA 5.0)

Genes assigned to this bin (1):
- Psat3g167280

MapMan bin: Protein homeostasis > ubiquitin-proteasome system > ubiquitin-fold protein deconjugation > RUB deconjugation > COP9 signalosome complex > component CSN4
Identifier: 19.2.3.3.1.4
Parent bin: Protein homeostasis > ubiquitin-proteasome system > ubiquitin-fold protein deconjugation > RUB deconjugation > COP9 signalosome complex
